A KEGG organism pathway
Organism: Candidatus Nitricoxidivorans perseverans (Prokaryotes > Bacteria > Betaproteobacteria > Nitricoxidivorans)
Genes are placed on KEGG's reference pathway by orthology. The organism may not use every step.

## Reaction sequence 1
(1) 5-Phospho-alpha-D-ribose 1-diphosphate <=> 1-(5-Phospho-D-ribosyl)-ATP. 1-(5-Phospho-D-ribosyl)-ATP + Diphosphate <=> ATP + 5-Phospho-alpha-D-ribose 1-diphosphate (R01071, EC 2.4.2.17). Catalysed by ATP phosphoribosyltransferase: hisG (OHM77_03095), hisG (OHM77_06760).
(2) 1-(5-Phospho-D-ribosyl)-ATP => Phosphoribosyl-AMP. 1-(5-Phospho-D-ribosyl)-ATP + H2O <=> Phosphoribosyl-AMP + Diphosphate (R04035, EC 3.6.1.31). Catalysed by phosphoribosyl-ATP pyrophosphohydrolase: OHM77_06725.
(3) Phosphoribosyl-AMP => 5-(5-Phospho-D-ribosylaminoformimino)-1-(5-phosphoribosyl)-imidazole-4-carboxamide. Phosphoribosyl-AMP + H2O <=> 5-(5-Phospho-D-ribosylaminoformimino)-1-(5-phosphoribosyl)-imidazole-4-carboxamide (R04037, EC 3.5.4.19). Catalysed by phosphoribosyl-AMP cyclohydrolase: hisI (OHM77_06730).
(4) 5-(5-Phospho-D-ribosylaminoformimino)-1-(5-phosphoribosyl)-imidazole-4-carboxamide <=> N-(5'-Phospho-D-1'-ribulosylformimino)-5-amino-1-(5''-phospho-D-ribosyl)-4-imidazolecarboxamide (R04640, EC 5.3.1.16). Catalysed by phosphoribosylformimino-5-aminoimidazole carboxamide ribotide isomerase: hisA (OHM77_06740).
(5) N-(5'-Phospho-D-1'-ribulosylformimino)-5-amino-1-(5''-phospho-D-ribosyl)-4-imidazolecarboxamide => D-erythro-1-(Imidazol-4-yl)glycerol 3-phosphate. N-(5'-Phospho-D-1'-ribulosylformimino)-5-amino-1-(5''-phospho-D-ribosyl)-4-imidazolecarboxamide + L-Glutamine <=> D-erythro-1-(Imidazol-4-yl)glycerol 3-phosphate + 1-(5'-Phosphoribosyl)-5-amino-4-imidazolecarboxamide + L-Glutamate (R04558, EC 4.3.2.10). Catalysed by imidazole glycerol-phosphate synthase subunit HisF: hisF (OHM77_06735); imidazole glycerol-phosphate synthase subunit HisH: hisH (OHM77_06745).
(6) D-erythro-1-(Imidazol-4-yl)glycerol 3-phosphate => 3-(Imidazol-4-yl)-2-oxopropyl phosphate. D-erythro-1-(Imidazol-4-yl)glycerol 3-phosphate <=> 3-(Imidazol-4-yl)-2-oxopropyl phosphate + H2O (R03457, EC 4.2.1.19). Catalysed by imidazoleglycerol-phosphate dehydratase: hisB (OHM77_06750).
(7) 3-(Imidazol-4-yl)-2-oxopropyl phosphate <=> L-Histidinol phosphate. L-Histidinol phosphate + 2-Oxoglutarate <=> 3-(Imidazol-4-yl)-2-oxopropyl phosphate + L-Glutamate (R03243, EC 2.6.1.9). Catalysed by histidinol-phosphate aminotransferase: hisC (OHM77_04340), hisC (OHM77_12150).
(8) L-Histidinol phosphate => L-Histidinol. L-Histidinol phosphate + H2O <=> L-Histidinol + Orthophosphate (R03013, EC 3.1.3.15). Catalysed by histidinol-phosphatase: OHM77_05840.
(9) L-Histidinol => L-Histidinal. L-Histidinol + NAD+ <=> L-Histidinal + NADH + H+ (R03012, EC 1.1.1.23). Catalysed by histidinol dehydrogenase: hisD (OHM77_06755).
(10) L-Histidinal => L-Histidine. L-Histidinal + H2O + NAD+ <=> L-Histidine + NADH + H+ (R01163, EC 1.1.1.23). Catalysed by histidinol dehydrogenase: hisD.

## Further reactions
- L-Glutamate + L-Cysteine => gamma-L-Glutamyl-L-cysteine. ATP + L-Glutamate + L-Cysteine <=> ADP + Orthophosphate + gamma-L-Glutamyl-L-cysteine (R00894, EC 6.3.2.2). Catalysed by glutamate---cysteine ligase: gshA (OHM77_08280).
- L-Histidine => Hercynine. L-Histidine + 3 S-Adenosyl-L-methionine + H+ <=> Hercynine + 3 S-Adenosyl-L-homocysteine (R01169, EC 2.1.1.44). Catalysed by L-histidine Nalpha-methyltransferase: egtD (OHM77_03425).

The pathway described above: Histidine metabolism - Candidatus Nitricoxidivorans perseverans
KEGG pathway npv00340
Class: Metabolism > Amino acid metabolism

## Modules complete in this genome
- Histidine biosynthesis, PRPP => histidine (M00026)
